Protein modification > phosphorylation > TKL protein kinase superfamily > receptor-like protein kinase (RLCK-XIII)
Acer truncatum, MapMan bin assignment (PLAZA 5.0)

Identifier: 18.4.1.43
Parent bin: Protein modification > phosphorylation > TKL protein kinase superfamily

Genes assigned to this bin (1):
- Atru.chr9.2605
